Pyridoxal 5'-phosphate biosynthesis in Aspergillus pseudotamarii

Class: Cofactor biosynthesis. Proteins placed by automatic annotation (unreviewed entries).

Member: pyridoxal 5'-phosphate synthase (glutamine hydrolyzing) (EC 4.3.3.6). Genes: BDV38DRAFT_261324 (A0A5N6SEN6)
  aldehydo-D-ribose 5-phosphate + D-glyceraldehyde 3-phosphate + L-glutamine = pyridoxal 5'-phosphate + L-glutamate + phosphate + 3 H2O + H(+) [RHEA:31507]
